Pentose phosphate pathway in Sinomicrobium oceani

Class: Carbohydrate degradation. Proteins placed by automatic annotation (unreviewed entries).

Sub-pathway: D-glyceraldehyde 3-phosphate and beta-D-fructose 6-phosphate from D-ribose 5-phosphate and D-xylulose 5-phosphate (non-oxidative stage)
Step 2 of 3: transaldolase (EC 2.2.1.2). Genes: tal (SAMN02927921_00341, A0A1K1M319)
  D-sedoheptulose 7-phosphate + D-glyceraldehyde 3-phosphate = D-erythrose 4-phosphate + beta-D-fructose 6-phosphate [RHEA:17053]

Sub-pathway: D-ribulose 5-phosphate from D-glucose 6-phosphate (oxidative stage)
Step 1 of 3: glucose-6-phosphate dehydrogenase (NADP(+)) (EC 1.1.1.49); glucose-6-phosphate dehydrogenase [NAD(P)(+)] (EC 1.1.1.363). Genes: zwf (SAMN02927921_01747, A0A1K1PF45)
  D-glucose 6-phosphate + NADP(+) = 6-phospho-D-glucono-1,5-lactone + NADPH + H(+) [RHEA:15841]
Step 2 of 3: 6-phosphogluconolactonase (EC 3.1.1.31). Genes: pgl (SAMN02927921_01746, A0A1K1PG23)
  6-phospho-D-glucono-1,5-lactone + H2O = 6-phospho-D-gluconate + H(+) [RHEA:12556]
Step 3 of 3: phosphogluconate dehydrogenase (NADP(+)-dependent, decarboxylating) (EC 1.1.1.44). Genes: SAMN02927921_01748 (A0A1K1PID5), SAMN02927921_03153 (A0A1K1R480)
  6-phospho-D-gluconate + NADP(+) = D-ribulose 5-phosphate + CO2 + NADPH [RHEA:10116]
